Pathway: Chlorocyclohexane and chlorobenzene degradation - Pseudomonas fitomaticsae
KEGG pathway pfit00361
Organism: Pseudomonas fitomaticsae (Prokaryotes > Bacteria > other Gammaproteobacteria > Pseudomonas)
The steps and any description are KEGG's general ones. This genome's genes are matched to them by orthology.
Class: Metabolism > Xenobiotics biodegradation and metabolism

Reactions
- Chloroacetic acid => Glycolate. Chloroacetic acid + H2O <=> Glycolate + Hydrochloric acid (R05287, EC 3.8.1.2, 3.8.1.3). Catalysed by 2-haloacid dehalogenase: KJY40_19630; haloacetate dehalogenase: KJY40_20265.
- 4-Chlorocatechol => 3-Chloro-cis,cis-muconate. 4-Chlorocatechol + Oxygen <=> 3-Chloro-cis,cis-muconate (R04258, EC 1.13.11.1). Catalysed by catechol 1,2-dioxygenase: catA (KJY40_13390).
- 3-Chloro-cis,cis-muconate => Protoanemonin. 3-Chloro-cis,cis-muconate <=> Protoanemonin + Hydrochloric acid + CO2 (R05390, EC 5.5.1.1). Catalysed by muconate cycloisomerase: KJY40_13380.
- Tetrachlorocatechol => Tetrachloro-cis,cis-muconate. Tetrachlorocatechol + Oxygen <=> Tetrachloro-cis,cis-muconate (R09134, EC 1.13.11.1). Catalysed by catechol 1,2-dioxygenase: catA.
